A KEGG organism pathway
Organism: Maribacter cobaltidurans (Prokaryotes > Bacteria > Bacteroidota > Maribacter)
Derived from the reference map by orthology, which does not show that the pathway is active here.

Reactions
L-Selenocysteine => L-Alanine + Hydrogen selenide. L-Selenocysteine + Reduced acceptor <=> Hydrogen selenide + L-Alanine + Acceptor (R03599, EC 4.4.1.16). Catalysed by cysteine desulfurase / selenocysteine lyase: CJ263_07585.
Selenate => Adenylyl selenate. ATP + Selenate <=> Diphosphate + Adenylyl selenate (R04929, EC 2.7.7.4). Catalysed by sulfate adenylyltransferase subunit 1: CJ263_13290; sulfate adenylyltransferase subunit 2: CJ263_13285.
Se-Methyl-L-selenocysteine => Methaneselenol. Se-Methyl-L-selenocysteine + H2O <=> Pyruvate + Ammonia + Methaneselenol (R09366, EC 4.4.1.1). Catalysed by cystathionine gamma-lyase: CJ263_09365.
L-Selenocystathionine => Selenohomocysteine. L-Selenocystathionine + H2O <=> Selenohomocysteine + Ammonia + Pyruvate (R04941, EC 4.4.1.13). Catalysed by cysteine-S-conjugate beta-lyase: CJ263_19860.
Selenohomocysteine => L-Selenomethionine. Selenohomocysteine + 5-Methyltetrahydropteroyltri-L-glutamate <=> L-Selenomethionine + Tetrahydropteroyltri-L-glutamate (R09365, EC 2.1.1.13). Catalysed by 5-methyltetrahydrofolate--homocysteine methyltransferase: CJ263_13310, CJ263_13315.
L-Selenomethionine => Methaneselenol. L-Selenomethionine + H2O <=> Methaneselenol + Ammonia + 2-Oxobutanoate (R04770, EC 4.4.1.1, 4.4.1.11). Catalysed by cystathionine gamma-lyase: CJ263_09365; methionine-gamma-lyase: CJ263_00005.
L-Selenomethionine => Selenomethionyl-tRNA(Met). ATP + L-Selenomethionine + tRNA(Met) <=> AMP + Diphosphate + Selenomethionyl-tRNA(Met) (R04773, EC 6.1.1.10). Catalysed by methionyl-tRNA synthetase: CJ263_05980.
Selenite => Hydrogen selenide. Hydrogen selenide + 3 NADP+ + 3 H2O <=> Selenite + 3 NADPH + 5 H+ (R03596, EC 1.8.1.9). Catalysed by thioredoxin reductase (NADPH): trxB (CJ263_16830), CJ263_13305, CJ263_10255.
Methylselenic acid => Methaneselenol. 2 NADPH + 2 H+ + Methylselenic acid <=> 2 NADP+ + 2 H2O + Methaneselenol (R09372, EC 1.8.1.9). Catalysed by thioredoxin reductase (NADPH): trxB, CJ263_13305, CJ263_10255.

Name of this pathway: Selenocompound metabolism - Maribacter cobaltidurans
KEGG pathway marb00450
Class: Metabolism > Metabolism of other amino acids
